Organism: Coffea canephora
Source: MapMan bin assignment (PLAZA 5.0)

Genes assigned to this bin (2):
- Cc01_g11570
- Cc03_g11910

MapMan bin: Cellular respiration > oxidative phosphorylation > ATP synthase complex > membrane MF0 subcomplex > subunit d
Identifier: 2.4.6.1.4
Parent bin: Cellular respiration > oxidative phosphorylation > ATP synthase complex > membrane MF0 subcomplex
